Pathway: Chloroalkane and chloroalkene degradation - Dinoroseobacter shibae
KEGG pathway dsh00625
Organism: Dinoroseobacter shibae (Prokaryotes > Bacteria > Alphaproteobacteria > Dinoroseobacter)
Genes are placed on KEGG's reference pathway by orthology. The organism may not use every step.
Class: Metabolism > Xenobiotics biodegradation and metabolism

## Reactions
- 2-Chloroethanol => Chloroacetaldehyde. 2-Chloroethanol + 2 Ferricytochrome c <=> Chloroacetaldehyde + 2 Ferrocytochrome c + 2 H+ (R05285, EC 1.1.2.8). Catalysed by alcohol dehydrogenase (cytochrome c): exaA (Dshi_2673).
- Chloroacetaldehyde => Chloroacetic acid. Chloroacetaldehyde + NAD+ + H2O <=> Chloroacetic acid + NADH + H+ (R05286, EC 1.2.1.3). Catalysed by aldehyde dehydrogenase (NAD+): ald (Dshi_3017), puuC (Dshi_3021), Dshi_1430.
- Chloroacetic acid => Glycolate. Chloroacetic acid + H2O <=> Glycolate + Hydrochloric acid (R05287, EC 3.8.1.2, 3.8.1.3). Catalysed by 2-haloacid dehalogenase: dhlB (Dshi_2700); haloacetate dehalogenase: dehH (Dshi_2992).
- trans-3-Chloro-2-propene-1-ol => trans-3-Chloroallyl aldehyde. trans-3-Chloro-2-propene-1-ol + NAD+ <=> trans-3-Chloroallyl aldehyde + NADH + H+ (R05233, EC 1.1.1.1). Catalysed by S-(hydroxymethyl)glutathione dehydrogenase / alcohol dehydrogenase: adhI (Dshi_0103), Dshi_0473; alcohol dehydrogenase, propanol-preferring: adhA (Dshi_0931).
- trans-3-Chloroallyl aldehyde => trans-3-Chloroacrylic acid. trans-3-Chloroallyl aldehyde + H2O <=> trans-3-Chloroacrylic acid + 2 H+ (R05237, EC 1.2.1.3). Catalysed by aldehyde dehydrogenase (NAD+): ald, puuC, Dshi_1430.
- cis-3-Chloro-2-propene-1-ol => cis-3-Chloroallyl aldehyde. cis-3-Chloro-2-propene-1-ol + NAD+ <=> cis-3-Chloroallyl aldehyde + NADH + H+ (R05234, EC 1.1.1.1). Catalysed by S-(hydroxymethyl)glutathione dehydrogenase / alcohol dehydrogenase: adhI, Dshi_0473; alcohol dehydrogenase, propanol-preferring: adhA.
- cis-3-Chloroallyl aldehyde => cis-3-Chloroacrylic acid. cis-3-Chloroallyl aldehyde + H2O <=> cis-3-Chloroacrylic acid + 2 H+ (R05238, EC 1.2.1.3). Catalysed by aldehyde dehydrogenase (NAD+): ald, puuC, Dshi_1430.

## Compounds on the reference map, across all species
CO2; Acetyl-CoA; Glyoxylate; Formate; Formaldehyde; Acetaldehyde; Glycolate; Oxalate; 3-Oxopropanoate; CO; Ethylene glycol; Acetylene; Dichloromethane; Ethylene; Ethylene oxide; trans-1,3-Dichloropropene; cis-1,3-Dichloropropene; trans-3-Chloro-2-propene-1-ol; cis-3-Chloro-2-propene-1-ol; trans-3-Chloroallyl aldehyde; trans-3-Chloroacrylic acid; cis-3-Chloroacrylic acid; 1,2-Dichloroethane; 2-Chloroethanol; Chloroacetaldehyde; Chloroacetic acid; Tetrachloroethene; Trichloroethene; trans-1,2-Dichloroethene; cis-1,2-Dichloroethene; Vinyl chloride; Trichloroethanol; TCE epoxide; Dichloroacetate; Trichloroacetate; Chloral; cis-3-Chloroallyl aldehyde; 1,1,1-Trichloroethane; 1,1-Dichloroethane; Chloroethane; Chloroethylene oxide; 2-Hydroxyethyl-CoM; 2-Chloro-2-hydroxyethyl-CoM

## Related pathways
- Pyruvate metabolism; Glyoxylate and dicarboxylate metabolism; Methane metabolism
